EMBL GEMs Nitrosomonas oligotropha Nm75: Purine and Pyrimidine Biosynthesis
Organism: Nitrosomonas oligotropha Nm75
25 reactions and 23 genes.
The model file names no subsystems; reactions are grouped by the subsystem or pathway that their identifiers have in BiGG, VMH, KEGG or MetaCyc, so a group may be only a fragment of its pathway.

reaction | equation | compartment | EC | gene rule | PMID
Adenylosuccinate synthase | L-Aspartate + GTP + IMP -> N6-(1,2-Dicarboxyethyl)-AMP + GDP + 2 H+ + Phosphate | cytosol | 6.3.4.4 | WP_090319603.1 | -
Adenylsuccinate lyase | N6-(1,2-Dicarboxyethyl)-AMP <-> AMP + Fumarate | cytosol | 4.3.2.2 | WP_090319308.1 | -
Adenylosuccinate lyase | (S)-2-[5-Amino-1-(5-phospho-D-ribosyl)imidazole-4-carboxamido]succinate <-> 5-Amino-1-(5-Phospho-D-ribosyl)imidazole-4-carboxamide + Fumarate | cytosol | 4.3.2.2 | WP_090319308.1 | -
Phosphoribosylaminoimidazolecarboxamide formyltransferase | 10-Formyltetrahydrofolate + 5-Amino-1-(5-Phospho-D-ribosyl)imidazole-4-carboxamide <-> 5-Formamido-1-(5-phospho-D-ribosyl)imidazole-4-carboxamide + 5,6,7,8-Tetrahydrofolate | cytosol | 2.1.2.3 | WP_090316835.1 | -
IMP cyclohydrolase | H2O + IMP <-> 5-Formamido-1-(5-phospho-D-ribosyl)imidazole-4-carboxamide | cytosol | 3.5.4.10 | WP_090316835.1 | -
Phosphoribosylglycinamide formyltransferase | 10-Formyltetrahydrofolate + N1-(5-Phospho-D-ribosyl)glycinamide <-> N2-Formyl-N1-(5-phospho-D-ribosyl)glycinamide + H+ + 5,6,7,8-Tetrahydrofolate | cytosol | 2.1.2.2 | WP_090315412.1 | -
Phosphoribosylformylglycinamidine synthase | ATP + N2-Formyl-N1-(5-phospho-D-ribosyl)glycinamide + L-Glutamine + H2O -> ADP + 2-(Formamido)-N1-(5-phospho-D-ribosyl)acetamidine + L-Glutamate + H+ + Phosphate | cytosol | 6.3.5.3 | WP_090322125.1 | -
Phosphoribosylaminoimidazole synthase | ATP + 2-(Formamido)-N1-(5-phospho-D-ribosyl)acetamidine -> ADP + 5-amino-1-(5-phospho-D-ribosyl)imidazole + 2 H+ + Phosphate | cytosol | 6.3.3.1 | WP_090315693.1 | -
Phosphoribosylaminoimidazole carboxylase | 5-amino-1-(5-phospho-D-ribosyl)imidazole + ATP + Bicarbonate -> 5-phosphoribosyl-5-carboxyaminoimidazole + ADP + H+ + Phosphate | cytosol | 6.3.4.18 | WP_090322444.1 | -
Phosphoribosylaminoimidazole carboxylase (mutase rxn) | 5-amino-1-(5-phospho-D-ribosyl)imidazole-4-carboxylate <-> 5-phosphoribosyl-5-carboxyaminoimidazole | cytosol | 5.4.99.18 | WP_090322447.1 | -
Aspartate carbamoyltransferase | L-Aspartate + Carbamoyl phosphate -> N-Carbamoyl-L-aspartate + H+ + Phosphate | cytosol | 2.1.3.2 | WP_090315515.1 | -
Dihydroorotase | (S)-Dihydroorotate + H2O <-> N-Carbamoyl-L-aspartate + H+ | cytosol | 3.5.2.3 | WP_090315517.1 or WP_090318997.1 | -
CTP synthase (glutamine) | ATP + L-Glutamine + H2O + UTP -> ADP + CTP + L-Glutamate + 2 H+ + Phosphate | cytosol | 6.3.4.2 | WP_090319997.1 | -
Dihydoorotic acid dehydrogenase (quinone8) | (S)-Dihydroorotate + Ubiquinone-8 -> Orotate + Ubiquinol-8 | cytosol | - | WP_090315133.1 | -
Orotate phosphoribosyltransferase | Orotidine 5'-phosphate + Diphosphate <-> Orotate + 5-Phospho-alpha-D-ribose 1-diphosphate | cytosol | 2.4.2.10 | WP_090317279.1 | -
Glutamine phosphoribosyldiphosphate amidotransferase | L-Glutamine + H2O + 5-Phospho-alpha-D-ribose 1-diphosphate -> L-Glutamate + Diphosphate + 5-Phospho-beta-D-ribosylamine | cytosol | 2.4.2.14 | WP_090319684.1 | -
Phosphoribosylglycinamide synthase | ATP + Glycine + 5-Phospho-beta-D-ribosylamine <-> ADP + N1-(5-Phospho-D-ribosyl)glycinamide + H+ + Phosphate | cytosol | 6.3.4.13 | WP_090316841.1 | -
GAR transformylase-T | ATP + Formate + N1-(5-Phospho-D-ribosyl)glycinamide -> ADP + N2-Formyl-N1-(5-phospho-D-ribosyl)glycinamide + H+ + Phosphate | cytosol | 2.1.2.- | WP_090318843.1 | -
Dihydroorotic acid (menaquinone-8) | (S)-Dihydroorotate + Menaquinone 8 -> Menaquinol 8 + Orotate | cytosol | - | WP_090315133.1 | -
Dihydoorotic acid dehydrogenase  irreversible | (S)-Dihydroorotate + O2 -> Hydrogen peroxide + Orotate | cytosol | 1.3.99.11 | WP_090315133.1 | -
IMP dehydrogenase | H2O + IMP + Nicotinamide adenine dinucleotide -> H+ + Nicotinamide adenine dinucleotide - reduced + Xanthosine 5'-phosphate | cytosol | 1.1.1.205 | WP_090321483.1 or WP_090321643.1 | -
GMP synthase | ATP + Ammonium + Xanthosine 5'-phosphate -> AMP + GMP + 2 H+ + Diphosphate | cytosol | 6.3.5.2 | WP_090322196.1 | -
GMP synthase | ATP + L-Glutamine + H2O + Xanthosine 5'-phosphate -> AMP + L-Glutamate + GMP + 2 H+ + Diphosphate | cytosol | 6.3.5.2 | WP_090321473.1 or WP_090322196.1 | -
Orotidine-5'-phosphate decarboxylase | H+ + Orotidine 5'-phosphate -> CO2 + UMP | cytosol | 4.1.1.23 | WP_090317584.1 | -
Phosphoribosylaminoimidazolesuccinocarboxamide synthase | 5-amino-1-(5-phospho-D-ribosyl)imidazole-4-carboxylate + L-Aspartate + ATP -> (S)-2-[5-Amino-1-(5-phospho-D-ribosyl)imidazole-4-carboxamido]succinate + ADP + H+ + Phosphate | cytosol | 6.3.2.6 | WP_090322442.1 | -